Organism: Photobacterium aphoticum. Proteins placed by automatic annotation (unreviewed entries).

Member: anhydro-N-acetylmuramic acid kinase (EC 2.7.1.170). Genes: anmK (ABT58_18925, A0A0J1GHA6)
  1,6-anhydro-N-acetyl-beta-muramate + ATP + H2O = N-acetyl-D-muramate 6-phosphate + ADP + H(+) [RHEA:24952]
Member: N-acetylmuramic acid 6-phosphate etherase (EC 4.2.1.126). Genes: murQ (ABT58_19045, A0A0J1GHR6)
  N-acetyl-D-muramate 6-phosphate + H2O = N-acetyl-D-glucosamine 6-phosphate + (R)-lactate [RHEA:26410]

Pathway: 1,6-anhydro-N-acetylmuramate degradation (amino-sugar metabolism) in Photobacterium aphoticum.
